Organism: Solanum tuberosum
Source: MapMan bin assignment (Mercator4 v7, UniTato)

Genes assigned to this bin (5):
Soltu.DM.01G025520, Soltu.DM.06G029180, Soltu.DM.06G029200, Soltu.DM.12G011560, Soltu.DM.12G011570

MapMan bin: Protein biosynthesis > ribosome biogenesis > small ribosomal subunit (SSU) > SSU proteome > component *(uS17)
Identifier: 17.1.3.1.21
Parent bin: Protein biosynthesis > ribosome biogenesis > small ribosomal subunit (SSU) > SSU proteome
